Organism: Canis familiaris

Inferred computationally, by protein orthology, from the curated human pathway; names of forms and residue numbers follow that pathway's proteins.

Steps, following the curated links (steps without a link are placed after those that make their inputs), forming a cycle whose starting point here is arbitrary:

(1) PI(3,5)P2 is dephosphorylated to PI3P by SYNJ at the plasma membrane
Inputs: PI(3,5)P2 [plasma membrane] + H2O [cytosol]
Outputs: Pi [cytosol] + PI3P [plasma membrane]
Enzyme or catalyst: SYNJs,OCRL [cytosol], phosphatidylinositol-3,5-bisphosphate 5-phosphatase activity (EC 3.1.3)
Where:
  PI(3,5)P2 = 1-phosphatidyl-1D-myo-inositol 3,5-bisphosphate(5-)
  PI3P = 1-phosphatidyl-1D-myo-inositol 3-phosphate(3-)
  SYNJs,OCRL = any of SYNJ1, SYNJ2, OCRL
References, PMID: 11084340, 18093523, 10224048
Next: step 22, step 16, step 14, step 2

(2) PI3P is phosphorylated to PI(3,4)P2 by PIP4K2/5K1 at the plasma membrane
Inputs: ATP [cytosol] + PI3P [plasma membrane]
Outputs: PI(3,4)P2 [plasma membrane] + ADP [cytosol]
Enzyme or catalyst: PIP4K2/5K1 [cytosol], 1-phosphatidylinositol-3-phosphate 4-kinase activity (EC 2.7.1)
Where:
  PI(3,4)P2 = 1-phosphatidyl-1D-myo-inositol 3,4-bisphosphate
  PIP4K2/5K1 = any of PIP4K2A:PIP4K2A, PIP4K2A:PIP4K2B, PIP4K2B:PIP4K2B, PIP5K1A, PIP5K1B, PIP5K1C
  PIP4K2A:PIP4K2A = complex of 2 PIP4K2A
  PIP4K2A:PIP4K2B = complex of PIP4K2A, PIP4K2B
  PIP4K2B:PIP4K2B = complex of 2 PIP4K2B
References, PMID: 19896968, 9660759, 12422219, 11604140, 9367159, 9211928, 18753295
Next: step 11, step 3, step 13

(3) PI(3,4)P2 is phosphorylated to PI(3,4,5)P3 by PIP5K1A-C at the plasma membrane
Inputs: ATP [cytosol] + PI(3,4)P2 [plasma membrane]
Outputs: PIP3 [plasma membrane] + ADP [cytosol]
Enzyme or catalyst: PIP5K1A-C [cytosol], phosphatidylinositol kinase activity
Where:
  PIP3 = 1-phosphatidyl-1D-myo-inositol 3,4,5-trisphosphate(7-)
  PIP5K1A-C = any of PIP5K1A, PIP5K1B, PIP5K1C
References, PMID: 12847086, 9660759, 11604140, 12422219, 9211928
Next: step 10, step 4

(4) PTEN dephosphorylates PIP3
Inputs: PIP3 [plasma membrane] + H2O [cytosol]
Outputs: Pi [cytosol] + PIP2 [plasma membrane]
Enzyme or catalyst: PTEN [cytosol], phosphatidylinositol-3,4,5-trisphosphate 3-phosphatase activity (EC 3.1.3.67)
Where:
  PIP2 = 1-phosphatidyl-1D-myo-inositol 4,5-bisphosphate(5-)
References, PMID: 8681945, 9811831, 10555148, 12808147, 9593664
Follows, from another pathway: PI3K produces PIP3 and other phosphatidyl inositides; PI3K phosphorylates PIP2 to PIP3
Next: step 9, step 5
Leads on, in another pathway, to: PI(4,5)P2, PI(3,4)P2 and PI(3,4,5)P3 are dephosphorylated to PI5P, PI3P and PI(3,4)P by INPP5F at the endosome membrane; PI(4,5)P2 is hydrolysed to I(1,4,5)P3 and DAG by tethered PLC[1] at the plasma membrane; PI(4,5)P2 is hydrolysed to I(1,4,5)P3 and DAG by cytosolic PLC[2] at the plasma membrane

(5) PI(4,5)P2 is dephosphorylated to PI4P by SYNJ/INPP5[1] at the plasma membrane
Inputs: H2O [cytosol] + PIP2 [plasma membrane]
Outputs: Pi [cytosol] + PI4P [plasma membrane]
Enzyme or catalyst: SYNJ/INPP5(1) [cytosol], phosphatidylinositol-4,5-bisphosphate 5-phosphatase activity (EC 3.1.3.36)
Where:
  PI4P = 1-phosphatidyl-1D-myo-inositol 4-phosphate
  SYNJ/INPP5(1) = any of SYNJ1, SYNJ2, INPP5(1)
  INPP5(1) = any of INPP5K, INPP5J
References, PMID: 11084340, 10753883, 10593988, 15080793, 9428629, 12536145, 18093523, 10224048
Next: step 12, step 6, step 18

(6) PI4P is dephosphorylated to PI by SYNJ at the plasma membrane
Inputs: H2O [cytosol] + PI4P [plasma membrane]
Outputs: PI [plasma membrane] + Pi [cytosol]
Enzyme or catalyst: SYNJs,OCRL [cytosol], phosphatidylinositol phosphate 4-phosphatase activity
Where:
  PI = 1-phosphatidyl-1D-myo-inositol(1-)
References, PMID: 11084340, 15080793, 18093523, 10224048
Next: step 17, step 7
Leads on, in another pathway, to: PI is hydrolyzed to 1-acyl LPI by PLA2[15]

(7) PI is phosphorylated to PI5P by PIP5K1A/B at the plasma membrane
Inputs: PI [plasma membrane] + ATP [cytosol]
Outputs: PI5P [plasma membrane] + ADP [cytosol]
Enzyme or catalyst: PIP5K1A/B [cytosol], 1-phosphatidylinositol-5-kinase activity (EC 2.7.1)
Where:
  PI5P = 1-phosphatidyl-1D-myo-inositol 5-phosphate(3-)
  PIP5K1A/B = any of PIP5K1A, PIP5K1B
References, PMID: 9660759
Next: step 8

(8) PI5P is phosphorylated to PI(4,5)P2 by PIP4K2 dimers at the plasma membrane
Inputs: PI5P [plasma membrane] + ATP [cytosol]
Outputs: PIP2 [plasma membrane] + ADP [cytosol]
Enzyme or catalyst: PIP4K2 dimers [cytosol], 1-phosphatidylinositol-5-phosphate 4-kinase activity (EC 2.7.1.149)
Where:
  PIP4K2 dimers = any of PIP4K2A:PIP4K2A, PIP4K2A:PIP4K2B, PIP4K2B:PIP4K2B, PIP4K2A:PIP4K2C, PIP4K2C:PIP4K2C, PIP4K2B:PIP4K2C
  PIP4K2A:PIP4K2C = complex of PIP4K2C, PIP4K2A
  PIP4K2C:PIP4K2C = complex of 2 PIP4K2C
  PIP4K2B:PIP4K2C = complex of PIP4K2C, PIP4K2B
References, PMID: 19896968, 23758345, 9367159, 18753295, 25495341
Next: step 9, step 5
Leads on, in another pathway, to: PI3K phosphorylates PIP2 to PIP3; PI(4,5)P2, PI(3,4)P2 and PI(3,4,5)P3 are dephosphorylated to PI5P, PI3P and PI(3,4)P by INPP5F at the endosome membrane; PI(4,5)P2 is hydrolysed to I(1,4,5)P3 and DAG by tethered PLC[1] at the plasma membrane; PI(4,5)P2 is hydrolysed to I(1,4,5)P3 and DAG by cytosolic PLC[2] at the plasma membrane

(9) PI(4,5)P2 is phosphorylated to PI(3,4,5)P3 by PIK3C[1] at the plasma membrane
Inputs: ATP [cytosol] + PIP2 [plasma membrane]
Outputs: PIP3 [plasma membrane] + ADP [cytosol]
Enzyme or catalyst: PIK3C(1) [cytosol], 1-phosphatidylinositol-4,5-bisphosphate 3-kinase activity (EC 2.7.1.153)
Where:
  PIK3C(1) = any of PIK3CA:PIK3R1, PIK3CA:PIK3R2, PIK3CA:PIK3R3, PIK3CB:PIK3R1, PIK3CB:PIK3R2, PIK3CB:PIK3R3, PIK3CD:PIK3R1, PIK3CD:PIK3R2, PIK3CD:PIK3R3, PIK3CG:PIK3R5, PIK3CG:PIK3R6
  PIK3CA:PIK3R1 = complex of PIK3CA, PIK3R1
  PIK3CA:PIK3R2 = complex of PIK3CA, PIK3R2
  PIK3CA:PIK3R3 = complex of PIK3CA, PIK3R3 (LOC100856339)
  PIK3CB:PIK3R1 = complex of PIK3CB, PIK3R1
  PIK3CB:PIK3R2 = complex of PIK3CB, PIK3R2
  PIK3CB:PIK3R3 = complex of PIK3CB, PIK3R3 (LOC100856339)
  PIK3CD:PIK3R1 = complex of PIK3CD, PIK3R1
  PIK3CD:PIK3R2 = complex of PIK3CD, PIK3R2
  PIK3CD:PIK3R3 = complex of PIK3CD, PIK3R3 (LOC100856339)
  PIK3CG:PIK3R5 = complex of PIK3CG, PIK3R5
  PIK3CG:PIK3R6 = complex of PIK3R6, PIK3CG
References, PMID: 15135396, 9524259, 9094719, 16476736, 7624799, 15797027, 9113989
Next: step 10, step 4

(10) PI(3,4,5)P3 is dephosphorylated to PI(3,4)P2 by INPP5[2] at the plasma membrane
Inputs: PIP3 [plasma membrane] + H2O [cytosol]
Outputs: Pi [cytosol] + PI(3,4)P2 [plasma membrane]
Enzyme or catalyst: INPP5(2) [cytosol], phosphatidylinositol-3,4,5-trisphosphate 5-phosphatase activity (EC 3.1.3.86)
Where:
  INPP5(2) = any of INPP5K, INPP5J, INPP5D, INPPL1
References, PMID: 10194451, 10753883, 8769125, 10593988, 11349134, 8723348, 10822173, 9660833, 12536145
Next: step 11, step 19, step 3, step 13

(11) PI(3,4)P2 is dephosphorylated to PI4P by PTEN at the plasma membrane
Inputs: H2O [cytosol] + PI(3,4)P2 [plasma membrane]
Outputs: Pi [cytosol] + PI4P [plasma membrane]
Enzyme or catalyst: PTEN [cytosol], phosphatidylinositol-3,4-bisphosphate 3-phosphatase activity
References, PMID: 8681945, 9811831, 10555148, 12808147
Next: step 12, step 6, step 18

(12) PI4P is phosphorylated to PI(3,4)P2 by PI3K3C[2] at the plasma membrane
Inputs: ATP [cytosol] + PI4P [plasma membrane]
Outputs: PI(3,4)P2 [plasma membrane] + ADP [cytosol]
Enzyme or catalyst: PIK3(2) [cytosol], 1-phosphatidylinositol-4-phosphate 3-kinase activity (EC 2.7.1.154)
Where:
  PIK3(2) = any of PIK3CA:PIK3R1, PIK3CA:PIK3R2, PIK3CA:PIK3R3, PIK3CB:PIK3R1, PIK3CB:PIK3R2, PIK3CB:PIK3R3, PIK3CD:PIK3R1, PIK3CD:PIK3R2, PIK3CD:PIK3R3, PIK3CG:PIK3R5, PIK3CG:PIK3R6, PIK3C2A:Ca2+/Mg2+, PIK3C2B:Ca2+/Mg2+/Mn2+, PIK3C2G
  PIK3C2A:Ca2+/Mg2+ = complex of PIK3C2A, Ca2+/Mg2+
  Ca2+/Mg2+ = any of Ca2+, Mg2+
  PIK3C2B:Ca2+/Mg2+/Mn2+ = complex of PIK3C2B, Ca2+/Mg2+/Mn2+
  Ca2+/Mg2+/Mn2+ = any of Ca2+, Mg2+, Mn2+
References, PMID: 9286278, 9514948, 15135396, 9830063, 7624799, 10805725, 9516481, 15797027, 9113989
Next: step 11, step 19, step 3, step 13

(13) PI(3,4)P2 is dephosphorylated to PI3P by INPP4A/B at the plasma membrane
Inputs: H2O [cytosol] + PI(3,4)P2 [plasma membrane]
Outputs: Pi [cytosol] + PI3P [plasma membrane]
Enzyme or catalyst: INPP4A/B [cytosol], phosphatidylinositol-3,4-bisphosphate 4-phosphatase activity (EC 3.1.3.66)
Where:
  INPP4A/B = any of INPP4A, INPP4B
References, PMID: 15716355, 9295334, 7608176
Next: step 22, step 16, step 14, step 2

(14) PI3P is phosphorylated to PI(3,5)P2 by PIP5K1A/B at the plasma membrane
Inputs: ATP [cytosol] + PI3P [plasma membrane]
Outputs: PI(3,5)P2 [plasma membrane] + ADP [cytosol]
Enzyme or catalyst: PIP5K1A/B [cytosol], 1-phosphatidylinositol-3-phosphate 5-kinase activity (EC 2.7.1.150)
References, PMID: 9660759
Next: step 1, step 23, step 15

(15) PI(3,5)P2 is dephosphorylated to PI5P by SYNJ/MTMs at the plasma membrane
Inputs: PI(3,5)P2 [plasma membrane] + H2O [cytosol]
Outputs: PI5P [plasma membrane] + Pi [cytosol]
Enzyme or catalyst: SYNJ/MTM(1) [cytosol], phosphatidylinositol-3,5-bisphosphate 3-phosphatase activity (EC 3.1.3.95)
Where:
  SYNJ/MTM(1) = any of MTM1, MTMR1, MTMR3, MTMR6, MTMR14, SYNJ1, SYNJ2
References, PMID: 14660569, 15840652, 17008356, 12646134, 16914545, 12118066, 11676921, 17651088, 10224048
Next: step 8

(16) PI3P is dephosphorylated to PI by SYNJ/MTMs at the plasma membrane
Inputs: H2O [cytosol] + PI3P [plasma membrane]
Outputs: PI [plasma membrane] + Pi [cytosol]
Enzyme or catalyst: SYNJ/MTM(1) [cytosol], phosphatidylinositol-3-phosphate phosphatase activity (EC 3.1.3.64)
References, PMID: 14660569, 15840652, 17008356, 12646134, 11733541, 16914545, 11302699, 12118066, 11676921, 17651088, 10224048
Next: step 17, step 7
Leads on, in another pathway, to: PI is hydrolyzed to 1-acyl LPI by PLA2[15]

(17) PI is phosphorylated to PI4P by PI4K2A/B at the plasma membrane
Inputs: PI [plasma membrane] + ATP [cytosol]
Outputs: PI4P [plasma membrane] + ADP [cytosol]
Enzyme or catalyst: PI4K2A/2B [cytosol], 1-phosphatidylinositol 4-kinase activity (EC 2.7.1.67)
Where:
  PI4K2A/2B = any of PI4K2A, PI4K2B
References, PMID: 11279162, 11923287, 12324459
Next: step 12, step 6, step 18

(18) PI4P is phosphorylated to PI(4,5)P2 by PIP5K1A-C at the plasma membrane
Inputs: ATP [cytosol] + PI4P [plasma membrane]
Outputs: PIP2 [plasma membrane] + ADP [cytosol]
Enzyme or catalyst: PIP5K1A-C [cytosol], 1-phosphatidylinositol-4-phosphate 5-kinase activity (EC 2.7.1.68)
References, PMID: 17245604, 15464023, 12422219, 16979564, 9211928
Next: step 9, step 5
Leads on, in another pathway, to: MAL binds PIP2-rich regions in the plasma membrane; PI3K phosphorylates PIP2 to PIP3; PI(4,5)P2, PI(3,4)P2 and PI(3,4,5)P3 are dephosphorylated to PI5P, PI3P and PI(3,4)P by INPP5F at the endosome membrane; PI(4,5)P2 is hydrolysed to I(1,4,5)P3 and DAG by tethered PLC[1] at the plasma membrane; PI(4,5)P2 is hydrolysed to I(1,4,5)P3 and DAG by cytosolic PLC[2] at the plasma membrane

(19) PTPN13:PLEKHA1,2 bind PI(3,4)P2
Inputs: PTPN13:PLEKHA1,2 + PI(3,4)P2
Outputs: PTPN13:PLEKHA1,2:PIP2
Takes place in: plasma membrane
Enzyme or catalyst: PTPN13:PLEKHA1,2, phosphatidylinositol bisphosphate binding (active unit: PLEKHA1, PLEKHA2)
Where:
  PTPN13:PLEKHA1,2 = any of PTPN13:PLEKHA1, PTPN13:PLEKHA2
  PTPN13:PLEKHA1 = complex of PTPN13, PLEKHA1
  PTPN13:PLEKHA2 = complex of PLEKHA2, PTPN13
  PTPN13:PLEKHA1,2:PIP2 = complex of PTPN13:PLEKHA1,2, PI(3,4)P2
References, PMID: 21204784, 14516276, 12101241

(20) PLEKHA3,8 bind PI4P, ARF1
Inputs: PI4P + PLEKHA3,8 + ARF1
Outputs: ARF1:PLEKHA3,8:PI4P
Takes place in: Golgi membrane
Enzyme or catalyst: PLEKHA3,8, molecular carrier activity
Where:
  PLEKHA3,8 = any of PLEKHA3, Homologues of PLEKHA8
  Homologues of PLEKHA8 = any of PLEKHA8
  ARF1:PLEKHA3,8:PI4P = complex of PI4P, PLEKHA3,8, ARF1
References, PMID: 15107860, 10559940

(21) PLEKHA4,(5,6) bind PI3P
Inputs: PLEKHA4,(5,6) + PI3P
Outputs: PLEKHA4,(5,6):PI3P
Takes place in: plasma membrane
Enzyme or catalyst: PLEKHA4,(5,6), phosphatidylinositol-3-phosphate binding
Where:
  PLEKHA4,(5,6) = any of PLEKHA4, PLEKHA5, PLEKHA6
  PLEKHA4,(5,6):PI3P = complex of PLEKHA4,(5,6), PI3P
References, PMID: 11001876, 22037487

(22) PI3P is dephosphorylated to PI by MTMR9-bound MTMR8 or MTMR6 at the plasma membrane
Inputs: H2O [cytosol] + PI3P [plasma membrane]
Outputs: PI [plasma membrane] + Pi [cytosol]
Enzyme or catalyst: MTMR6:MTMR9 [cytosol], phosphatidylinositol-3-phosphate phosphatase activity (EC 3.1.3.64)
Where:
  MTMR6:MTMR9 = complex of MTMR9, MTMR6
References, PMID: 22647598

(23) PI(3,5)P2 is dephosphorylated to PI5P by MTMR9-bound MTMR6 or MTMR8 at the plasma membrane
Inputs: PI(3,5)P2 [plasma membrane] + H2O [cytosol]
Outputs: PI5P [plasma membrane] + Pi [cytosol]
Enzyme or catalyst: MTMR6:MTMR9 [cytosol], phosphatidylinositol-3,5-bisphosphate 3-phosphatase activity (EC 3.1.3.95)
References, PMID: 22647598, 19038970

(24) BMX phosphorylates RUFY1
Inputs: 2 ATP + RUFY1
Outputs: phospho-RUFY1 + H+ + 2 ADP
Takes place in: cytosol
Enzyme or catalyst: BMX, non-membrane spanning protein tyrosine kinase activity (EC 2.7.10.2)
Where:
  phospho-RUFY1: with O4'-phospho-L-tyrosine at 389, O4'-phospho-L-tyrosine at 400
References, PMID: 11877430

(25) p-Y389,400-RUFY1 translocates from cytosol to early endosome membrane
Inputs: phospho-RUFY1 [cytosol]
Outputs: phospho-RUFY1 [early endosome membrane]
References, PMID: 11877430

(26) p-Y389,400-RUFY1 binds PI3P
Inputs: phospho-RUFY1 + PI3P
Outputs: p-Y389,400-RUFY1:PI3P
Takes place in: early endosome membrane
Enzyme or catalyst: phospho-RUFY1, protein-macromolecule adaptor activity (active unit: phospho-RUFY1)
Where:
  p-Y389,400-RUFY1:PI3P = complex of phospho-RUFY1, PI3P
References, PMID: 11877430

(27) MTMR6 binds MTMR9
Inputs: MTMR9 + MTMR6
Outputs: MTMR6:MTMR9
Takes place in: cytosol
Enzyme or catalyst: MTMR9, phosphatase activator activity (active unit: MTMR9)
References, PMID: 19038970

Participating genes (47): ARF1, BMX, INPP4A, INPP4B, INPP5D, INPP5J, INPP5K, INPPL1, LOC100856339, MTM1, MTMR1, MTMR14, MTMR3, MTMR6, MTMR9, OCRL, PI4K2A, PI4K2B, PIK3C2A, PIK3C2B, PIK3C2G, PIK3CA, PIK3CB, PIK3CD, PIK3CG, PIK3R1, PIK3R2, PIK3R5, PIK3R6, PIP4K2A, PIP4K2B, PIP4K2C, PIP5K1A, PIP5K1B, PIP5K1C, PLEKHA1, PLEKHA2, PLEKHA3, PLEKHA4, PLEKHA5, PLEKHA6, PLEKHA8, PTEN, PTPN13, RUFY1, SYNJ1, SYNJ2

Pathway: Synthesis of PIPs at the plasma membrane
Reactome R-CFA-1660499; GO: phosphatidylinositol biosynthetic process (GO:0006661)

Part of: PI Metabolism

References, PMID: 22647598, 12646134, 11733541, 9660759, 19896968, 9211928, 12536145, 16399794, 9113989, 10224048